Calvin cycle in Chlamydomonas incerta

Class: Carbohydrate biosynthesis. Proteins placed by automatic annotation (unreviewed entries).

Member: phosphoribulokinase (EC 2.7.1.19). Genes: HXX76_010063 (A0A835VYH4)
  D-ribulose 5-phosphate + ATP = D-ribulose 1,5-bisphosphate + ADP + H(+) [RHEA:19365]
